One subsystem of EMBL GEMs Actinomadura kijaniata NBRC 14229, a genome-scale metabolic model of Actinomadura kijaniata NBRC 14229: 3 reactions and 3 genes.
The model file names no subsystems; reactions are grouped by the subsystem or pathway that their identifiers have in BiGG, VMH, KEGG or MetaCyc, so a group may be only a fragment of its pathway.

- H+ [periplasm] + 3 Hydroxyphenylacetic acid [periplasm] -> H+ [cytosol] + 3 Hydroxyphenylacetic acid [cytosol]. HPA permease, encoded by WP_067833757.1.
- H+ + NADH + O2 + 3 Hydroxyphenylacetic acid -> H2O + NAD+ + 3-4-Dihydroxyphenylacetate in the cytosol. HPA monooxygenase (EC 1.14.14.9), no gene assigned.
- Phenylacetic acid [extracellular space] <-> Phenylacetic acid [periplasm]. Phenylacetic acid transport via outer membrane porin, encoded by WP_067812957.1 or WP_083999501.1.

Genes: WP_067833757.1, WP_067812957.1, WP_083999501.1

Subsystem: Aromatic Acid Breakdown